Pathway: RNA degradation - Pseudomonas taetrolens
KEGG pathway ptae03018
Organism: Pseudomonas taetrolens (Prokaryotes > Bacteria > other Gammaproteobacteria > Pseudomonas)
Projected from a reference pathway through KEGG orthologs, so not all of it need apply to this organism.
Class: Genetic Information Processing > Folding, sorting and degradation

Genes
  rppH (NCTC10697_00240): RNA pyrophosphohydrolase [K08311; EC 3.6.1.-]
  rne (NCTC10697_01229): RNAse E [K08300; EC 3.1.26.12]
  rhlB (NCTC10697_03565): ATP-dependent RNA helicase RhlB [K03732; EC 5.6.2.7]
  eno (NCTC10697_03438): phosphopyruvate hydratase [K01689; EC 4.2.1.11]
  pnp (NCTC10697_03793): polynucleotide phosphorylase/polyadenylase [K00962; EC 2.7.7.8]
  rhlE_1 (NCTC10697_00325): ATP-dependent RNA helicase [K11927; EC 5.6.2.7]
  rhlE_2 (NCTC10697_00695): DEAD/DEAH box helicase-like protein [K11927; EC 5.6.2.7]
  rnr (NCTC10697_04062): RNAse R [K12573; EC 3.1.13.1]
  deaD (NCTC10697_01300): DEAD/DEAH box helicase [K05592; EC 5.6.2.7]
  recQ (NCTC10697_03019): ATP-dependent DNA helicase RecQ [K03654; EC 5.6.2.4]
  recQ1 (NCTC10697_04234): ATP-dependent DNA helicase [K03654; EC 5.6.2.4]
  rho (NCTC10697_04354): transcription termination factor Rho [K03628]
  dnaK_1 (NCTC10697_03814): molecular chaperone DnaK [K04043]
  groL (NCTC10697_01087): chaperonin GroL [K04077; EC 5.6.1.7]
  hfq (NCTC10697_04072): RNA-binding protein [K03666]
  ppk (NCTC10697_04358): polyphosphate kinase [K00937; EC 2.7.4.1]
  pcnB (NCTC10697_03783): poly(A) polymerase [K00970; EC 2.7.7.19]
